Organism: Marinilabilia rubra. Proteins placed by automatic annotation (unreviewed entries).

Sub-pathway: S-adenosyl-L-methionine from L-methionine
Step 1 of 1: methionine adenosyltransferase (EC 2.5.1.6). Genes: metK (DDZ16_05345, A0A2U2BBC6)
  L-methionine + ATP + H2O = S-adenosyl-L-methionine + phosphate + diphosphate [RHEA:21080]

Pathway: S-adenosyl-L-methionine biosynthesis (amino-acid biosynthesis) in Marinilabilia rubra.
